L-methionine biosynthesis via de novo pathway in Histoplasma capsulatum G186AR

Class: Amino-acid biosynthesis. Proteins placed by automatic annotation (unreviewed entries).

Sub-pathway: L-homoserine from L-aspartate
Step 2 of 3: aspartate-semialdehyde dehydrogenase (EC 1.2.1.11). Genes: HCBG_01220 (C0NEA4)
  L-aspartate 4-semialdehyde + phosphate + NADP(+) = 4-phospho-L-aspartate + NADPH + H(+) [RHEA:24284]
Step 3 of 3: homoserine dehydrogenase (EC 1.1.1.3). Genes: HCBG_06752 (C0NUY8)
  L-homoserine + NADP(+) = L-aspartate 4-semialdehyde + NADPH + H(+) [RHEA:15761]

Not placed at a step:
Other members. Genes: HCBG_02371 (C0NIW4)
